# Virion - Adenovirus - Syngnathus scovelli (Gulf pipefish)
KEGG pathway sscv03267
Organism: Syngnathus scovelli (Gulf pipefish) (Eukaryotes > Animals > Fishes > other Teleostei)
Projected from a reference pathway through KEGG orthologs, so not all of it need apply to this organism.
Class: Genetic Information Processing > Information processing in viruses

## Genes
* vsig8b (125965823): coxsackievirus and adenovirus receptor [K06788]
* cxadr (125982699): coxsackievirus and adenovirus receptor [K06788]
